A KEGG organism pathway
Organism: Rickettsia felis (Prokaryotes > Bacteria > Alphaproteobacteria > Rickettsia)
Derived from the reference map by orthology, which does not show that the pathway is active here.

## Reactions
Succinate semialdehyde => Succinate. Succinate semialdehyde + NAD+ + H2O <=> Succinate + NADH + H+ (R00713, EC 1.2.1.16). Catalysed by succinate-semialdehyde dehydrogenase / glutarate-semialdehyde dehydrogenase: gabD (RF_0684).
Succinate semialdehyde => Succinate. Succinate semialdehyde + NADP+ + H2O <=> Succinate + NADPH + H+ (R00714, EC 1.2.1.16, 1.2.1.79). Catalysed by succinate-semialdehyde dehydrogenase / glutarate-semialdehyde dehydrogenase: gabD.
L-Glutamate <=> Ammonia + 2-Oxoglutarate. L-Glutamate + NAD+ + H2O <=> 2-Oxoglutarate + Ammonia + NADH + H+ (R00243, EC 1.4.1.2). Catalysed by glutamate dehydrogenase: RF_1213.
L-Glutamate => L-Glutamine. ATP + L-Glutamate + Ammonia <=> ADP + Orthophosphate + L-Glutamine (R00253, EC 6.3.1.2). Catalysed by glutamine synthetase: glnA (RF_0728).
L-Aspartate <=> Oxaloacetate. L-Aspartate + 2-Oxoglutarate <=> Oxaloacetate + L-Glutamate (R00355, EC 2.6.1.1). Catalysed by aspartate aminotransferase: aatA (RF_0074).

Name of this pathway: Alanine, aspartate and glutamate metabolism - Rickettsia felis
KEGG pathway rfe00250
Class: Metabolism > Amino acid metabolism
